Coenzyme A biosynthesis in Capnocytophaga cynodegmi

Class: Cofactor biosynthesis. Proteins placed by automatic annotation (unreviewed entries).

Sub-pathway: CoA from (R)-pantothenate
Step 1 of 5: pantothenate kinase (EC 2.7.1.33). Genes: coaX (CCYN2B_20034, A0A0B7H6S4)
  (R)-pantothenate + ATP = (R)-4'-phosphopantothenate + ADP + H(+) [RHEA:16373]
Step 3 of 5: phosphopantothenoylcysteine decarboxylase (EC 4.1.1.36); phosphopantothenate--cysteine ligase (CTP) (EC 6.3.2.5). Genes: coaBC (CCYN2B_90032, A0A0B7HN04)
  N-[(R)-4-phosphopantothenoyl]-L-cysteine + H(+) = (R)-4'-phosphopantetheine + CO2 [RHEA:16793]
  (R)-4'-phosphopantothenate + L-cysteine + CTP = N-[(R)-4-phosphopantothenoyl]-L-cysteine + CMP + diphosphate + H(+) [RHEA:19397]
Step 4 of 5: pantetheine-phosphate adenylyltransferase (EC 2.7.7.3). Genes: coaD (CCYN2B_80033, A0A0B7HI26)
  (R)-4'-phosphopantetheine + ATP + H(+) = 3'-dephospho-CoA + diphosphate [RHEA:19801]
Step 5 of 5: dephospho-CoA kinase (EC 2.7.1.24). Genes: coaE (CCYN2B_170031, A0A0B7H1R3)
  3'-dephospho-CoA + ATP = ADP + CoA + H(+) [RHEA:18245]
